EMBL GEMs Roseateles depolymerans KCTC 42856: Tyrosine metabolism
Organism: Roseateles depolymerans KCTC 42856
7 reactions and 5 genes.
The model file names no subsystems; reactions are grouped by the subsystem or pathway that their identifiers have in BiGG, VMH, KEGG or MetaCyc, so a group may be only a fragment of its pathway.

1. 4 Hydroxyphenylpyruvateoxygen oxidoreductase (34HPPOR), EC 1.13.11.27
   3-(4-Hydroxyphenyl)pyruvate + O2 -> CO2 + Homogentisate  (cytosol)
   Genes: WP_058936746.1

2. Homogentisateoxygen 1 2 oxidoreductase  decyclizing (HGNTOR), EC 1.13.11.5
   O2 + Homogentisate -> H+ + 4 Maleylacetoacetate  (cytosol)
   Genes: WP_058934384.1

3. Maleylacetoacetate isomerase (MACACI), EC 5.2.1.2
   4 Maleylacetoacetate -> 4 Fumarylacetoacetate  (cytosol)
   Genes: WP_058937277.1

4. Fumarylacetoacetase (FUMAC), EC 3.7.1.2
   H2O + 4 Fumarylacetoacetate -> Acetoacetate + Fumarate + H+  (cytosol)
   Genes: WP_058937278.1

5. 4 carboxy 2 hydroxymuconate 6 semialdehyde dehydrogenase (4C2HM6SADH), EC 1.2.1.60
   H2O + NAD+ + 2-Hydroxy-5-carboxymethylmuconate-Semialdehyde -> 2 H+ + NADH + 5-Carboxymethyl-2-hydroxymuconate  (cytosol)

6. 5 carboxymethyl 2 hydroxymuconate delta isomerase (5CM2HMUDI), EC 5.3.3.10
   5-Carboxymethyl-2-hydroxymuconate -> 5-Carboxy-2-oxohept-3-enedioate  (cytosol)

7. 2-hydroxyhepta-2,4-diene-1,7-dioate isomerase (HHDDI)
   2-Hydroxyhepta-2-4-dienedioate <-> 2-Oxohept-3-ene-1,7-dioate  (cytosol)
   Genes: WP_058933311.1